Cell cycle organisation > mitosis and meiosis > meiotic recombination > meiotic crossover > FANCM-MHF DNA remodeling complex > component MHF2
Arabidopsis thaliana, MapMan bin assignment (PLAZA 5.0)

Identifier: 13.3.5.5.4.3
Parent bin: Cell cycle organisation > mitosis and meiosis > meiotic recombination > meiotic crossover > FANCM-MHF DNA remodeling complex

Genes assigned to this bin (1):
- AT1G78790 (centromere protein X)
